Organism: Daucus carota
Source: MapMan bin assignment (PLAZA 5.0)

Subunit alpha (1):
DCAR_002977

Subunit beta (3):
DCAR_003906, DCAR_003907, DCAR_007887

MapMan bin: Lipid metabolism > fatty acid biosynthesis > acetyl-CoA generation > plastidial pyruvate dehydrogenase complex > E1 pyruvate dehydrogenase subcomplex
Identifier: 5.1.2.2.1
Parent bin: Lipid metabolism > fatty acid biosynthesis > acetyl-CoA generation > plastidial pyruvate dehydrogenase complex
Child terms with annotated genes: Lipid metabolism > fatty acid biosynthesis > acetyl-CoA generation > plastidial pyruvate dehydrogenase complex > E1 pyruvate dehydrogenase subcomplex > subunit alpha (1); Lipid metabolism > fatty acid biosynthesis > acetyl-CoA generation > plastidial pyruvate dehydrogenase complex > E1 pyruvate dehydrogenase subcomplex > subunit beta (3)
